# Vesicle trafficking > endocytic trafficking > ubiquitylated cargo adaptation > ubiquitin adaptor protein (TOL)

Organism: Tarenaya hassleriana
Source: MapMan bin assignment (PLAZA 5.0)

Genes assigned to this bin (14):
THA.LOC104800333, THA.LOC104800866, THA.LOC104802925, THA.LOC104803437, THA.LOC104803809, THA.LOC104812054, THA.LOC104813697, THA.LOC104815057, THA.LOC104818406, THA.LOC104820888, THA.LOC104823311, THA.LOC104823363, THA.LOC104827065, THA.LOC104827208

Identifier: 22.4.3.1
Parent bin: Vesicle trafficking > endocytic trafficking > ubiquitylated cargo adaptation
